Carbon fixation pathways in prokaryotes - Litorivicinus lipolyticus
KEGG pathway llp00720
Organism: Litorivicinus lipolyticus (Prokaryotes > Bacteria > other Gammaproteobacteria > Litorivicinus)
Genes are placed on KEGG's reference pathway by orthology. The organism may not use every step.
Class: Metabolism > Energy metabolism

## Phosphate acetyltransferase-acetate kinase pathway, acetyl-CoA => acetate (module M00579, complete in this genome)
Step 1: Acetyl-CoA <=> Acetyl phosphate. Acetyl-CoA + Orthophosphate <=> CoA + Acetyl phosphate (R00230, EC 2.3.1.8). Catalysed by phosphate acetyltransferase: GH975_03155.
Step 2: Acetyl phosphate <=> Acetate. ATP + Acetate <=> ADP + Acetyl phosphate (R00315, EC 2.7.2.1). Catalysed by acetate kinase: GH975_03150.

## Reductive citrate cycle (Arnon-Buchanan cycle) (module M00173, partly present)
Step 1: Acetyl-CoA => Pyruvate. Reaction R01196 or R10866. No gene is listed for this step.
Step 2: Pyruvate => Phosphoenolpyruvate. ATP + Pyruvate + H2O <=> AMP + Phosphoenolpyruvate + Orthophosphate (R00199, EC 2.7.9.2). Catalysed by pyruvate, water dikinase: ppsA (GH975_07160).
Step 3: Phosphoenolpyruvate => Oxaloacetate. Orthophosphate + Oxaloacetate <=> H2O + Phosphoenolpyruvate + CO2 (R00345, EC 4.1.1.31). Catalysed by phosphoenolpyruvate carboxylase: GH975_07110.
Step 4: Oxaloacetate => (S)-Malate. (S)-Malate + NAD+ <=> Oxaloacetate + NADH + H+ (R00342, EC 1.1.1.37). Catalysed by malate dehydrogenase: GH975_09120.
Step 5: (S)-Malate <=> Fumarate. (S)-Malate <=> Fumarate + H2O (R01082, EC 4.2.1.2). Catalysed by fumarate hydratase, class I: GH975_09625.
Step 6: Fumarate <=> Succinate. Quinone + Succinate <=> Hydroquinone + Fumarate (R02164, EC 1.3.5.1). Catalysed by succinate dehydrogenase flavoprotein subunit: GH975_08140; succinate dehydrogenase iron-sulfur subunit: sdhB (GH975_08135); succinate dehydrogenase cytochrome b subunit: sdhC (GH975_08150); succinate dehydrogenase membrane anchor subunit: sdhD (GH975_08145).
Step 7: Succinate => Succinyl-CoA. ATP + Succinate + CoA <=> ADP + Orthophosphate + Succinyl-CoA (R00405, EC 6.2.1.5). Catalysed by succinyl-CoA synthetase alpha subunit: sucD (GH975_08110); succinyl-CoA synthetase beta subunit: sucC (GH975_08115).
Step 8: Succinyl-CoA => 2-Oxoglutarate. Reaction R01197. No gene is listed for this step.
Step 9: 2-Oxoglutarate => Isocitrate. Isocitrate + NADP+ <=> 2-Oxoglutarate + CO2 + NADPH + H+ (R00267, EC 1.1.1.42). Catalysed by isocitrate dehydrogenase: GH975_04535.
Step 10: Isocitrate => cis-Aconitate. Isocitrate <=> cis-Aconitate + H2O (R01900, EC 4.2.1.3). Catalysed by aconitate hydratase 2 / 2-methylisocitrate dehydratase: GH975_05720.
Step 11: cis-Aconitate => Citrate. Citrate <=> cis-Aconitate + H2O (R01325, EC 4.2.1.3). Catalysed by aconitate hydratase 2 / 2-methylisocitrate dehydratase: GH975_05720.
Step 12: Citrate => (3S)-Citryl-CoA. Reaction R01322. No gene is listed for this step.
Step 13: (3S)-Citryl-CoA => Oxaloacetate + Acetyl-CoA. Reaction R00354. No gene is listed for this step.

## Further reactions
- Acetyl-CoA => Malonyl-CoA. ATP + Acetyl-CoA + HCO3- <=> ADP + Orthophosphate + Malonyl-CoA (R00742, EC 6.4.1.2). Catalysed by acetyl-CoA carboxylase, biotin carboxylase subunit: accC (GH975_10955); acetyl-CoA carboxylase carboxyl transferase subunit alpha: GH975_05025; acetyl-CoA carboxylase carboxyl transferase subunit beta: GH975_03810; acetyl-CoA carboxylase biotin carboxyl carrier protein: GH975_10950.
- (S)-Methylmalonyl-CoA => (R)-Methylmalonyl-CoA. (R)-Methylmalonyl-CoA <=> (S)-Methylmalonyl-CoA (R02765, EC 5.1.99.1). Catalysed by methylmalonyl-CoA/ethylmalonyl-CoA epimerase: mce (GH975_04400).
- (R)-Methylmalonyl-CoA <=> Succinyl-CoA (R00833, EC 5.4.99.2). Catalysed by methylmalonyl-CoA mutase: scpA (GH975_04420).
- Acetoacetyl-CoA => Acetyl-CoA. 2 Acetyl-CoA <=> CoA + Acetoacetyl-CoA (R00238, EC 2.3.1.9). Catalysed by acetyl-CoA C-acetyltransferase: GH975_07335, GH975_06650, GH975_08085.
- 10-Formyltetrahydrofolate => 5,10-Methenyltetrahydrofolate. 5,10-Methenyltetrahydrofolate + H2O <=> 10-Formyltetrahydrofolate + H+ (R01655, EC 3.5.4.9). Catalysed by methylenetetrahydrofolate dehydrogenase (NADP+) / methenyltetrahydrofolate cyclohydrolase: folD (GH975_04195).
- 5,10-Methenyltetrahydrofolate => 5,10-Methylenetetrahydrofolate. 5,10-Methylenetetrahydrofolate + NADP+ <=> 5,10-Methenyltetrahydrofolate + NADPH (R01220, EC 1.5.1.5). Catalysed by methylenetetrahydrofolate dehydrogenase (NADP+) / methenyltetrahydrofolate cyclohydrolase: folD.
- 5,10-Methylenetetrahydrofolate => 5-Methyltetrahydrofolate. 5-Methyltetrahydrofolate + NAD+ <=> 5,10-Methylenetetrahydrofolate + NADH + H+ (R07168, EC 1.5.1.54). Catalysed by methylenetetrahydrofolate reductase (NADH): metF (GH975_08910).
- Acetate => Acetyl-CoA. ATP + Acetate + CoA <=> AMP + Diphosphate + Acetyl-CoA (R00235, EC 6.2.1.1). Catalysed by acetyl-CoA synthetase: acs (GH975_04100).

## Modules complete in this genome
- Phosphate acetyltransferase-acetate kinase pathway, acetyl-CoA => acetate (M00579)
